Organism: Homo sapiens
Category: Metabolite Pathway / Metabolic

## Reactions among these elements
1. Malonyl-CoA => Acetyl-CoA + Carbon dioxide; catalysed by Malonyl-CoA decarboxylase, mitochondrial (MLYCD)
2. Acetyl-CoA + L-Carnitine <=> L-Acetylcarnitine + Coenzyme A; catalysed by Carnitine O-acetyltransferase (CRAT)
3. L-Acetylcarnitine + L-Carnitine => Acetyl-CoA + Coenzyme A; catalysed by Carnitine O-acetyltransferase (CRAT)
4. Acetyl-CoA => Malonyl-CoA; catalysed by Acetyl-CoA carboxylase 1 (ACACA)

## Proteins
Carnitine O-palmitoyltransferase 1, liver isoform (CPT1A, P50416); Long-chain fatty acid transport protein 1 (SLC27A1, Q6PCB7); Mitochondrial carnitine/acylcarnitine carrier protein (SLC25A20, O43772); Long-chain-fatty-acid--CoA ligase 1 (ACSL1, P33121); Acetyl-CoA carboxylase 1 (ACACA, Q13085); Malonyl-CoA decarboxylase, mitochondrial (MLYCD, O95822); Carnitine O-palmitoyltransferase 2, mitochondrial (CPT2, P23786); Carnitine O-acetyltransferase (CRAT, P43155); Transporter

## Genes in the diagram
SLC22A5

## Compounds and other labels in the diagram
Acetyl-CoA; Adenosine monophosphate; Adenosine triphosphate; Biotin; Carbon dioxide; Coenzyme A; Fatty Acids; L-Acetylcarnitine; L-Carnitine; Magnesium; Malonyl-CoA; Manganese; Pyrophosphate

## Description
Undeca-5,8-dienoylcarnitine is an acylcarnitine. The general role of acylcarnitines is to transport acyl-groups, organic acids and fatty acids, from the cytoplasm into the mitochondria so that they can be broken down to produce energy. As part of this process, undeca-5,8-dienoic acid is first transported into the cell via the long-chain fatty acid transport protein 1 (FATP1). Once inside the cell it undergoes a reaction to form an acyl-CoA derivative called undeca-5,8-dienoyl-CoA. This reaction is facilitated by the long-chain fatty-acid CoA ligase 1 protein, which adds a CoA moiety to appropriate acyl groups. Many acyl-CoA groups will then further react with other zwitterionic compounds such as carnitine (to form acylcarnitines) and amino acids (to form acyl amides). The carnitine needed to form acylcarnitines inside the cell is transported into the cell by the organic cation/carnitine transporter 2. In forming an acylcarnitine derivative, undeca-5,8-dienoyl-CoA reacts with L-carnitine to form undeca-5,8-dienoylcarnitine. This reaction is catalyzed by carnitine O-palmitoyltransferase. This enzyme resides in the mitochondrial outer membrane. While this reaction takes place, the undeca-5,8-dienoylcarnitine is moved into the mitochondrial intermembrane space. Following the reaction, the newly synthesized acylcarnitine is transported into the mitochondrial matrix by a mitochondrial carnitine/acylcarnitine carrier protein found in the mitochondrial inner membrane. Once in the matrix, undeca-5,8-dienoylcarnitine can react with the carnitine O-palmitoyltransferase 2 enzyme found in the mitochondrial inner membrane to once again form undeca-5,8-dienoyl-CoA and L-carnitine. Undeca-5,8-dienoyl-CoA then enters into the mitochondrial beta-oxidation pathway to form aceytl-CoA. Acetyl-CoA can go on to enter the TCA cycle, or it can react with L-carnitine to form L-acetylcarnitine in a reaction catalyzed by Carnitine O-acetyltransferase. This reaction can occur in both directions, and L-acetylcarnitine and CoA can react to form acetyl-CoA and L-carnitine in certain circumstances. Finally, acetyl-CoA in the cytosol can be catalyzed by acetyl-CoA carboxylase 1 to form malonyl-CoA, which inhibits the action of carnitine O-palmitoyltransferase 1, thereby preventing undeca-5,8-dienoylcarnitine from forming and thereby preventing it from being transported into the mitochondria.

## References
PMID 1607358, PMID 8584017, PMID 14702039, PMID 12189492, PMID 7892212

Pathway: Acylcarnitine Undeca-5,8-dienoylcarnitine (SMP0123971, PW125427)